Organism: Homo sapiens

Components:
1. HAND1 (Heart- and neural crest derivatives-expressed protein 1, UniProt O96004)
2. HAND2 (Heart- and neural crest derivatives-expressed protein 2, UniProt P61296)

hu.MAP: huMAP3_01108.1
Evidence: machine learning method evidence used in automatic assertion (ECO:0008004)

Complex: Predicted complex HAND1-HAND2
Complex Portal accession: CPX-13911